# Protein biosynthesis > ribosome biogenesis > rRNA biosynthesis > ITS1 rRNA removal

Organism: Physcomitrium patens
Source: MapMan bin assignment (PLAZA 5.0)

Protein biosynthesis > ribosome biogenesis > rRNA biosynthesis > ITS1 rRNA removal > assembly factor (BRX1) (1):
- LOC112293185 (ribosome biogenesis protein BRX1 homolog 1)

Protein biosynthesis > ribosome biogenesis > rRNA biosynthesis > ITS1 rRNA removal > pre-rRNA cleavage factor (SLX9) (1):
- LOC112274478 (uncharacterized LOC112274478)

Protein biosynthesis > ribosome biogenesis > rRNA biosynthesis > ITS1 rRNA removal > pre-rRNA processing endonuclease (NOB1) (1):
LOC112279117

Identifier: 17.1.1.8
Parent bin: Protein biosynthesis > ribosome biogenesis > rRNA biosynthesis
Child terms with annotated genes: Protein biosynthesis > ribosome biogenesis > rRNA biosynthesis > ITS1 rRNA removal > assembly factor (BRX1) (1); Protein biosynthesis > ribosome biogenesis > rRNA biosynthesis > ITS1 rRNA removal > pre-rRNA cleavage factor (SLX9) (1); Protein biosynthesis > ribosome biogenesis > rRNA biosynthesis > ITS1 rRNA removal > pre-rRNA processing endonuclease (NOB1) (1)
